One subsystem of EMBL GEMs Pseudomonas formosensis JCM 18415, a genome-scale metabolic model of Pseudomonas formosensis JCM 18415: 18 reactions and 15 genes.
The model file names no subsystems; reactions are grouped by the subsystem or pathway that their identifiers have in BiGG, VMH, KEGG or MetaCyc, so a group may be only a fragment of its pathway.

1. 3-hydroxyisobutyryl-CoA hydrolase, EC 3.1.2.4
   H2O + (S)-3-Hydroxyisobutyryl-CoA => CoA + H+ + 3-Hydroxy-2-methylpropanoate  (cytosol)

2. 3-hydroxyisobutyrate dehydrogenase, EC 1.1.1.35
   NAD+ + 3-Hydroxy-2-methylpropanoate => H+ + NADH + (S)-Methylmalonate semialdehyde  (cytosol)
   Genes: WP_090536358.1

3. Acetolactate synthase, EC 2.2.1.6
   H+ + 2 Pyruvate => (S)-2-Acetolactate + CO2  (cytosol)
   Genes: WP_090539809.1 and WP_090539811.1

4. Ketol-acid reductoisomerase (2,3-dihydroxy-3-methylbutanoate), EC 1.1.1.86
   (R)-2,3-Dihydroxy-3-methylbutanoate + NADP+ <=> (S)-2-Acetolactate + H+ + NADPH  (cytosol)
   Genes: WP_090539813.1

5. Acyl CoA dehydrogenase  isobutyryl CoA, EC 1.3.99.2
   O2 + 2 Isobutyryl-CoA => 2 H2O + 2 2-Methylprop-2-enoyl-CoA  (cytosol)
   Genes: WP_090536726.1 or WP_090536963.1

6. Dihydroxy-acid dehydratase (2,3-dihydroxy-3-methylbutanoate), EC 4.2.1.9
   (R)-2,3-Dihydroxy-3-methylbutanoate => 3-Methyl-2-oxobutanoate + H2O  (cytosol)
   Genes: WP_090536562.1 or WP_090539072.1

7. 2-isopropylmalate synthase, EC 2.3.3.13
   3-Methyl-2-oxobutanoate + Acetyl-CoA + H2O => 3-Carboxy-3-hydroxy-4-methylpentanoate + CoA + H+  (cytosol)
   Genes: WP_090535760.1 or WP_090540951.1

8. 2-isopropylmalate hydratase, EC 4.2.1.33
   2-Isopropylmaleate + H2O <=> 3-Carboxy-3-hydroxy-4-methylpentanoate  (cytosol)
   Genes: WP_090538528.1 and WP_090538529.1

9. Valine transaminase, EC 2.6.1.6
   2-Oxoglutarate + L-Valine <=> 3-Methyl-2-oxobutanoate + L-Glutamate  (cytosol)
   Genes: WP_090538435.1

10. Isoleucine transaminase, EC 2.6.1.42
   2-Oxoglutarate + L-Isoleucine <=> (S)-3-Methyl-2-oxopentanoate + L-Glutamate  (cytosol)
   Genes: WP_090538435.1

11. Leucine transaminase (irreversible), EC 2.6.1.67
   4-Methyl-2-oxopentanoate + L-Glutamate => 2-Oxoglutarate + L-Leucine  (cytosol)
   Genes: WP_090538435.1

12. 3-isopropylmalate dehydrogenase, EC 1.1.1.85
   3-Carboxy-2-hydroxy-4-methylpentanoate + NAD+ => 3-Carboxy-4-methyl-2-oxopentanoate + H+ + NADH  (cytosol)
   Genes: WP_090538530.1

13. 2-Oxo-4-methyl-3-carboxypentanoate decarboxylation, EC 1.1.1.85
   3-Carboxy-4-methyl-2-oxopentanoate + H+ => 4-Methyl-2-oxopentanoate + CO2  (cytosol)
   Genes: none (spontaneous)

14. 3-isopropylmalate dehydratase, EC 4.2.1.33
   3-Carboxy-2-hydroxy-4-methylpentanoate <=> 2-Isopropylmaleate + H2O  (cytosol)
   Genes: WP_090538528.1 and WP_090538529.1

15. L-threonine deaminase, EC 4.3.1.19
   L-Threonine => 2-Oxobutanoate + Ammonium  (cytosol)
   Genes: WP_090539113.1

16. 2-aceto-2-hydroxybutanoate synthase, EC 2.2.1.6
   2-Oxobutanoate + H+ + Pyruvate => (S)-2-Aceto-2-hydroxybutanoate + CO2  (cytosol)
   Genes: WP_090539809.1 and WP_090539811.1

17. Ketol-acid reductoisomerase (2-Acetolactate), EC 1.1.1.86
   (S)-2-Aceto-2-hydroxybutanoate + H+ + NADPH <=> (R)-2,3-Dihydroxy-3-methylpentanoate + NADP+  (cytosol)
   Genes: WP_090539813.1

18. Dihydroxy-acid dehydratase (2,3-dihydroxy-3-methylpentanoate), EC 4.2.1.9
   (R)-2,3-Dihydroxy-3-methylpentanoate => (S)-3-Methyl-2-oxopentanoate + H2O  (cytosol)
   Genes: WP_090536562.1 or WP_090539072.1

Subsystem: Valine, leucine, and isoleucine metabolism